Glycogen metabolism in Nothocercus nigrocapillus

Class: Glycan biosynthesis. Proteins placed by automatic annotation (unreviewed entries).

Other members. Genes: Phkb (NOTNIG_R02211, A0A851SRQ2), Phka1 (NOTNIG_R09989, A0A851SZZ1)
